# KEGG_SMALL_SUBUNIT_RIBOSOMAL_PROTEIN_S18E

Organism: Populus trichocarpa
Source: PlantGSEA

small subunit ribosomal protein S18e

Genes (3):
Potri.002G051300 Potri.005G196600 Potri.005G211200
